Glycerol degradation via glycerol kinase pathway in Sodaliphilus pleomorphus

Class: Polyol metabolism. Proteins placed by automatic annotation (unreviewed entries).

Sub-pathway: sn-glycerol 3-phosphate from glycerol
Step 1 of 1: glycerol kinase (EC 2.7.1.30). Genes: glpK (FYJ29_03650, A0A6L5XDX1)
  glycerol + ATP = sn-glycerol 3-phosphate + ADP + H(+) [RHEA:21644]

Sub-pathway: glycerone phosphate from sn-glycerol 3-phosphate (anaerobic route)
Step 1 of 1: glycerol-3-phosphate dehydrogenase (EC 1.1.5.3). Genes: glpA (FYJ29_05735, A0A6L5XE95)
  a quinone + sn-glycerol 3-phosphate = dihydroxyacetone phosphate + a quinol [RHEA:18977]
